Organism: Salipaludibacillus keqinensis. Proteins placed by automatic annotation (unreviewed entries).

Other members. Genes: CR194_05075 (A0A323TML6)

Pathway: protein glycosylation (protein modification) in Salipaludibacillus keqinensis.
